A KEGG organism pathway
Organism: Poecilia mexicana (shortfin molly) (Eukaryotes > Animals > Fishes > other Teleostei)
Projected from a reference pathway through KEGG orthologs, so not all of it need apply to this organism.

[Genes]
* 106920496: membrane cofactor protein-like [K04007]
* 106920497: C4b-binding protein alpha chain-like isoform X1 [K04007]
* 106920499: membrane cofactor protein-like isoform X1 [K04007]
* cd86 (106918007): butyrophilin subfamily 1 member A1-like isoform X1 [K05413]
* cxadr (106915843): coxsackievirus and adenovirus receptor homolog [K06788]

The pathway described above: Virion - Adenovirus - Poecilia mexicana (shortfin molly)
KEGG pathway pmei03267
Class: Genetic Information Processing > Information processing in viruses
